One subsystem of EMBL GEMs Aquimonas voraii DSM 16957, a genome-scale metabolic model of Aquimonas voraii DSM 16957: 87 reactions and 57 genes.
The model file names no subsystems; reactions are grouped by the subsystem or pathway that their identifiers have in BiGG, VMH, KEGG or MetaCyc, so a group may be only a fragment of its pathway.

1. Adenylate kinase, EC 2.7.4.3
   AMP + ATP ⇌ 2 ADP  (cytosol)
   Genes: WP_091244810.1

2. Adentylate kinase (GTP), EC 2.7.4.4
   AMP + GTP ⇌ ADP + GDP  (cytosol)
   Genes: WP_091244810.1

3. Adenylate cyclase, EC 4.6.1.1
   ATP → CAMP + Diphosphate  (cytosol)
   Genes: WP_091242417.1

4. 3',5'-cyclic-nucleotide phosphodiesterase, EC 3.1.4.53
   CAMP + H2O → AMP + H+  (cytosol)
   Genes: WP_091245552.1

5. ADPribose diphosphatase, EC 3.6.1.13
   ADPribose + H2O → AMP + 2 H+ + Alpha-D-Ribose 5-phosphate  (cytosol)
   Genes: WP_091237910.1 or WP_091239342.1

6. AMP nucleosidase, EC 3.2.2.4
   AMP + H2O → Adenine + Alpha-D-Ribose 5-phosphate  (cytosol)
   Genes: WP_091243378.1

7. Adenine deaminase, EC 3.5.4.2
   Adenine + H+ + H2O → Hypoxanthine + Ammonium  (cytosol)
   Genes: WP_091238716.1

8. Hypoxanthine phosphoribosyltransferase (Hypoxanthine), EC 2.4.2.8
   Hypoxanthine + 5-Phospho-alpha-D-ribose 1-diphosphate → IMP + Diphosphate  (cytosol)
   Genes: WP_091240237.1

9. 5'-nucleotidase (IMP), EC 3.1.3.5
   H2O + IMP → Inosine + Phosphate  (cytosol)
   Genes: WP_091240377.1

10. Inosine hydrolase, EC 3.2.2.8
   H2O + Inosine → Hypoxanthine + D-Ribose  (cytosol)
   Genes: WP_091245102.1

11. Purine-nucleoside phosphorylase (Inosine), EC 2.4.2.15
   Inosine + Phosphate ⇌ Hypoxanthine + Alpha-D-Ribose 1-phosphate  (cytosol)
   Genes: WP_091241000.1

12. Purine-nucleoside phosphorylase (Deoxyinosine), EC 2.4.2.4
   Deoxyinosine + Phosphate ⇌ 2-Deoxy-D-ribose 1-phosphate + Hypoxanthine  (cytosol)
   Genes: WP_091241000.1

13. Deoxyuridine phosphorylase, EC 2.4.2.4
   Deoxyuridine + Phosphate ⇌ 2-Deoxy-D-ribose 1-phosphate + Uracil  (cytosol)
   Genes: WP_091240998.1 or WP_091241000.1

14. Purine-nucleoside phosphorylase (Deoxyadenosine), EC 2.4.2.1
   Deoxyadenosine + Phosphate ⇌ 2-Deoxy-D-ribose 1-phosphate + Adenine  (cytosol)
   Genes: WP_091241000.1

15. Purine-nucleoside phosphorylase (Deoxyguanosine), EC 2.4.2.4
   Deoxyguanosine + Phosphate ⇌ 2-Deoxy-D-ribose 1-phosphate + Guanine  (cytosol)
   Genes: WP_091241000.1

16. Thymidine phosphorylase, EC 2.4.2.4
   Phosphate + Thymidine ⇌ 2-Deoxy-D-ribose 1-phosphate + Thymine  (cytosol)
   Genes: WP_091240998.1

17. Guanine phosphoribosyltransferase, EC 2.4.2.8
   Guanine + 5-Phospho-alpha-D-ribose 1-diphosphate → GMP + Diphosphate  (cytosol)
   Genes: WP_091240237.1

18. Guanylate kinase (GMP:ATP), EC 2.7.4.8
   ATP + GMP ⇌ ADP + GDP  (cytosol)
   Genes: WP_091245119.1

19. 5'-nucleotidase (GMP), EC 3.1.3.5
   GMP + H2O → Guanosine + Phosphate  (cytosol)
   Genes: WP_091240377.1 or WP_091240781.1

20. Purine-nucleoside phosphorylase (Guanosine), EC 2.4.2.15
   Guanosine + Phosphate ⇌ Guanine + Alpha-D-Ribose 1-phosphate  (cytosol)
   Genes: WP_091241000.1

21. Purine-nucleoside phosphorylase (Adenosine), EC 2.4.2.1
   Adenosine + Phosphate ⇌ Adenine + Alpha-D-Ribose 1-phosphate  (cytosol)
   Genes: WP_091241000.1

22. Adenine phosphoribosyltransferase, EC 2.4.2.8
   Adenine + 5-Phospho-alpha-D-ribose 1-diphosphate → AMP + Diphosphate  (cytosol)
   Genes: WP_091240471.1

23. Purine-nucleoside phosphorylase (Xanthosine), EC 2.4.2.1
   Phosphate + Xanthosine ⇌ Alpha-D-Ribose 1-phosphate + Xanthine  (cytosol)
   Genes: WP_091241000.1

24. Xanthine phosphoribosyltransferase, EC 2.4.2.8
   5-Phospho-alpha-D-ribose 1-diphosphate + Xanthine → Diphosphate + Xanthosine 5'-phosphate  (cytosol)

25. 5'-nucleotidase (XMP), EC 3.1.3.5
   H2O + Xanthosine 5'-phosphate → Phosphate + Xanthosine  (cytosol)
   Genes: WP_091240377.1 or WP_091240781.1

26. Xanthosine hydrolase, EC 3.2.2.1
   H2O + Xanthosine → D-Ribose + Xanthine  (cytosol)
   Genes: WP_091245102.1

27. Uracil phosphoribosyltransferase, EC 2.4.2.9
   5-Phospho-alpha-D-ribose 1-diphosphate + Uracil → Diphosphate + UMP  (cytosol)
   Genes: WP_091243048.1

28. 5'-nucleotidase (UMP), EC 3.1.3.5
   H2O + UMP → Phosphate + Uridine  (cytosol)
   Genes: WP_091240377.1 or WP_091240781.1 or WP_091244732.1

29. UMP kinase, EC 2.7.4.4
   ATP + UMP ⇌ ADP + UDP  (cytosol)
   Genes: WP_091238000.1 or WP_091240601.1

30. Ap4A synthetase, EC 2.7.7
   2 ATP + H+ → P1,P4-Bis(5'-adenosyl) tetraphosphate + Diphosphate  (cytosol)
   Genes: WP_091240309.1

31. Ap4A hydrolase, EC 3.6.1.41
   P1,P4-Bis(5'-adenosyl) tetraphosphate + H2O → 2 ADP + 2 H+  (cytosol)
   Genes: WP_091239844.1

32. ATP amine hydrolysis (spontaneous), EC 3.5.4.18
   ATP + H+ + H2O → ITP + Ammonium  (cytosol)
   Genes: none (spontaneous)

33. Adentylate kinase (ITP)
   AMP + ITP ⇌ ADP + IDP  (cytosol)
   Genes: WP_091244810.1

34. Nucleoside-triphosphatase (ITP), EC 3.6.1.5
   H2O + ITP → H+ + IDP + Phosphate  (cytosol)
   Genes: WP_091245734.1

35. Nucleoside triphosphate pyrophosphorylase (itp), EC 3.6.1.8
   H2O + ITP → H+ + IMP + Diphosphate  (cytosol)
   Genes: WP_091245123.1

36. Cytosine deaminase, EC 3.5.4.1
   Cytosine + H+ + H2O → Ammonium + Uracil  (cytosol)
   Genes: WP_091240655.1 or WP_091243284.1

37. Cytidylate kinase (CMP), EC 2.7.4.25
   ATP + CMP ⇌ ADP + CDP  (cytosol)
   Genes: WP_091240601.1

38. Nucleoside-diphosphate kinase (ATP:CDP), EC 2.7.4.6
   ATP + CDP ⇌ ADP + CTP  (cytosol)
   Genes: WP_091240800.1

39. Nucleoside-triphosphatase (CTP), EC 3.6.1.5
   CTP + H2O → CDP + H+ + Phosphate  (cytosol)
   Genes: WP_091245734.1

40. Ribonucleoside-diphosphate reductase (CDP), EC 1.17.4.1
   CDP + Reduced thioredoxin → DCDP + H2O + Oxidized thioredoxin  (cytosol)
   Genes: WP_091241374.1 or WP_091244723.1 or (WP_091245805.1 and WP_091245807.1)

41. Cytidylate kinase (dCMP), EC 2.7.4.25
   ATP + DCMP ⇌ ADP + DCDP  (cytosol)
   Genes: WP_091240601.1

42. Nucleoside-diphosphate kinase (ATP:dCDP), EC 2.7.4.6
   ATP + DCDP ⇌ ADP + DCTP  (cytosol)
   Genes: WP_091240800.1

43. DCTP deaminase, EC 3.5.4.13
   DCTP + H+ + H2O → DUTP + Ammonium  (cytosol)
   Genes: WP_091237827.1

44. DUTP diphosphatase, EC 3.6.1.23
   DUTP + H2O → DUMP + H+ + Diphosphate  (cytosol)
   Genes: WP_091244668.1

45. 5'-nucleotidase (dUMP), EC 3.1.3.89
   DUMP + H2O → Deoxyuridine + Phosphate  (cytosol)
   Genes: WP_091240377.1 or WP_091240781.1 or WP_091244732.1

46. Deoxyuridine kinase (ATP:Deoxyuridine), EC 2.7.1.21
   ATP + Deoxyuridine → ADP + DUMP + H+  (cytosol)
   Genes: WP_091243094.1

47. Thymidylate synthase, EC 2.1.1.45
   DUMP + 5,10-Methylenetetrahydrofolate → 7,8-Dihydrofolate + DTMP  (cytosol)
   Genes: WP_091238141.1 or WP_091240917.1

48. DTMP kinase, EC 2.7.4.9
   ATP + DTMP ⇌ ADP + DTDP  (cytosol)
   Genes: WP_091237522.1

49. Nucleoside-diphosphate kinase (ATP:dTDP), EC 2.7.4.6
   ATP + DTDP ⇌ ADP + DTTP  (cytosol)
   Genes: WP_091240800.1

50. Nucleoside triphosphate pyrophosphorylase (dttp), EC 3.6.1.19
   DTTP + H2O → DTMP + H+ + Diphosphate  (cytosol)
   Genes: WP_091239345.1

51. 5'-nucleotidase (dTMP), EC 3.1.3.89
   DTMP + H2O → Phosphate + Thymidine  (cytosol)
   Genes: WP_091240377.1 or WP_091240781.1 or WP_091244732.1

52. Thymidine kinase (ATP:thymidine), EC 2.7.1.21
   ATP + Thymidine → ADP + DTMP + H+  (cytosol)
   Genes: WP_091243094.1

53. Uridylate kinase (dUMP), EC 2.7.4.9
   ATP + DUMP ⇌ ADP + DUDP  (cytosol)
   Genes: WP_091238000.1

54. Nucleoside-diphosphate kinase (ATP:dUDP), EC 2.7.4.6
   ATP + DUDP ⇌ ADP + DUTP  (cytosol)
   Genes: WP_091240800.1

55. Nucleoside triphosphate pyrophosphorylase (dctp), EC 3.6.1.65
   DCTP + H2O → DCMP + H+ + Diphosphate  (cytosol)
   Genes: WP_091239345.1 or WP_091244060.1

56. 5'-nucleotidase (dCMP), EC 3.1.3.89
   DCMP + H2O → Deoxycytidine + Phosphate  (cytosol)
   Genes: WP_091240377.1 or WP_091240781.1

57. Deoxycytidine deaminase, EC 3.5.4.5
   Deoxycytidine + H+ + H2O → Deoxyuridine + Ammonium  (cytosol)
   Genes: WP_091241460.1

58. Nucleoside triphosphate pyrophosphorylase (ctp), EC 3.6.1.8
   CTP + H2O → CMP + H+ + Diphosphate  (cytosol)
   Genes: WP_091239345.1 or WP_091244060.1

59. Diguanylate cyclase
   2 GTP → 2 Diphosphate + Cyclic diguanosine monophosphate  (cytosol)
   Genes: WP_091237590.1 or WP_091237976.1 or WP_091237977.1 or WP_091238028.1 or WP_091238175.1 or WP_091238307.1 or WP_091240589.1 or WP_091241640.1 or WP_091241643.1 or WP_091242261.1 or WP_091242751.1 or WP_091243836.1 or WP_091244078.1 or WP_091244081.1

60. GTP amine hydrolysis (spontaneous)
   GTP + H+ + H2O → Ammonium + XTP  (cytosol)
   Genes: none (spontaneous)

61. Nucleoside triphosphate pyrophosphorylase (xtp), EC 3.6.1.66
   H2O + XTP → H+ + Diphosphate + Xanthosine 5'-phosphate  (cytosol)
   Genes: WP_091245123.1

62. Linear diguanylate phosphodiesterase
   H2O + 5-Phosphoguanylyl(3->5)guanosine → 2 GMP + H+  (cytosol)

63. Nucleoside-diphosphate kinase (ATP:GDP), EC 2.7.4.6
   ATP + GDP ⇌ ADP + GTP  (cytosol)
   Genes: WP_091240800.1

64. Nucleoside-diphosphate kinase (ATP:UDP), EC 2.7.4.6
   ATP + UDP ⇌ ADP + UTP  (cytosol)
   Genes: WP_091240800.1

65. Nucleoside triphosphate pyrophosphorylase (utp), EC 3.6.1.8
   H2O + UTP → H+ + Diphosphate + UMP  (cytosol)
   Genes: WP_091239345.1

66. Nicotinate-nucleotide adenylyltransferase, EC 2.7.7.18
   ATP + H+ + Nicotinate D-ribonucleotide ⇌ Deamino-NAD+ + Diphosphate  (cytosol)
   Genes: WP_091238208.1 or WP_091244520.1

67. 5'-nucleotidase (CMP), EC 3.1.3.91
   CMP + H2O → Cytidine + Phosphate  (cytosol)
   Genes: WP_091240377.1 or WP_091240781.1

68. Cytidine deaminase, EC 3.5.4.5
   Cytidine + H+ + H2O → Ammonium + Uridine  (cytosol)
   Genes: WP_091241460.1

69. 5'-nucleotidase (AMP), EC 3.1.3.5
   AMP + H2O → Adenosine + Phosphate  (cytosol)
   Genes: WP_091240377.1 or WP_091240781.1

70. Adenosine kinase, EC 2.7.1.74
   Adenosine + ATP → ADP + AMP + H+  (cytosol)
   Genes: WP_091244810.1 or WP_091245790.1

71. Nucleoside-triphosphatase (GTP), EC 3.6.5.6
   GTP + H2O → GDP + H+ + Phosphate  (cytosol)
   Genes: WP_091245734.1

72. Nucleoside triphosphate pyrophosphorylase (gtp), EC 3.6.1.8
   GTP + H2O → GMP + H+ + Diphosphate  (cytosol)
   Genes: WP_091239345.1 or WP_091244060.1

73. Nucleoside triphosphate pyrophosphorylase (atp), EC 3.6.1.8
   ATP + H2O → AMP + H+ + Diphosphate  (cytosol)
   Genes: WP_091239345.1

74. Ribonucleoside-diphosphate reductase (ADP), EC 1.17.4.1
   ADP + Reduced thioredoxin → DADP + H2O + Oxidized thioredoxin  (cytosol)
   Genes: WP_091241374.1 or WP_091244723.1 or (WP_091245805.1 and WP_091245807.1)

75. Deoxyadenylate kinase, EC 2.7.4.3
   ATP + DAMP ⇌ ADP + DADP  (cytosol)
   Genes: WP_091242034.1 or WP_091244810.1

76. Nucleoside-diphosphate kinase (ATP:dADP), EC 2.7.4.6
   ATP + DADP ⇌ ADP + DATP  (cytosol)
   Genes: WP_091240800.1

77. DATP amine hydrolysis (spontaneous)
   DATP + H+ + H2O → DITP + Ammonium  (cytosol)
   Genes: none (spontaneous)

78. Nucleoside triphosphate pyrophosphorylase (ditp), EC 3.6.1.66
   DITP + H2O → DIMP + H+ + Diphosphate  (cytosol)
   Genes: WP_091245123.1

79. 5'-nucleotidase (dIMP)
   DIMP + H2O → Deoxyinosine + Phosphate  (cytosol)
   Genes: WP_091240377.1

80. Nucleoside triphosphate pyrophosphorylase (datp), EC 3.6.1.19
   DATP + H2O → DAMP + H+ + Diphosphate  (cytosol)
   Genes: WP_091239345.1

81. 5'-nucleotidase (dAMP), EC 3.1.3.89
   DAMP + H2O → Deoxyadenosine + Phosphate  (cytosol)
   Genes: WP_091240377.1 or WP_091240781.1

82. Ribonucleoside-diphosphate reductase (GDP), EC 1.17.4.1
   GDP + Reduced thioredoxin → DGDP + H2O + Oxidized thioredoxin  (cytosol)
   Genes: WP_091241374.1 or WP_091244723.1 or (WP_091245805.1 and WP_091245807.1)

83. Deoxyguanylate kinase (dGMP:ATP), EC 2.7.4.8
   ATP + DGMP ⇌ ADP + DGDP  (cytosol)
   Genes: WP_091245119.1

84. Nucleoside-diphosphate kinase (ATP:dGDP), EC 2.7.4.6
   ATP + DGDP ⇌ ADP + DGTP  (cytosol)
   Genes: WP_091240800.1

85. Nucleoside triphosphate pyrophosphorylase (dgtp), EC 3.6.1.19
   DGTP + H2O → DGMP + H+ + Diphosphate  (cytosol)
   Genes: WP_091239345.1 or WP_091244060.1

86. 5'-nucleotidase (dGMP), EC 3.1.3.89
   DGMP + H2O → Deoxyguanosine + Phosphate  (cytosol)
   Genes: WP_091240377.1 or WP_091240781.1

87. Ribonucleoside-diphosphate reductase (UDP), EC 1.17.4.1
   Reduced thioredoxin + UDP → DUDP + H2O + Oxidized thioredoxin  (cytosol)
   Genes: WP_091241374.1 or WP_091244723.1 or (WP_091245805.1 and WP_091245807.1)

Genes: WP_091238716.1, WP_091244810.1, WP_091242417.1, WP_091245790.1, WP_091237910.1, WP_091239342.1, WP_091240471.1, WP_091243378.1, WP_091239844.1, WP_091240309.1, WP_091240655.1, WP_091243284.1, WP_091241460.1, WP_091240601.1, WP_091242034.1, WP_091237827.1, WP_091245119.1, WP_091237590.1, WP_091237976.1, WP_091237977.1, WP_091238028.1, WP_091238175.1, WP_091238307.1, WP_091240589.1, WP_091241640.1, WP_091241643.1, WP_091242261.1, WP_091242751.1, WP_091243836.1, WP_091244078.1, WP_091244081.1, WP_091237522.1, WP_091243094.1, WP_091240998.1, WP_091241000.1, WP_091244668.1, WP_091240237.1, WP_091245102.1, WP_091240800.1, WP_091238208.1, WP_091244520.1, WP_091240377.1, WP_091240781.1, WP_091244732.1, WP_091245734.1, WP_091239345.1, WP_091244060.1, WP_091245123.1, WP_091245552.1, WP_091241374.1, WP_091244723.1, WP_091245805.1, WP_091245807.1, WP_091238141.1, WP_091240917.1, WP_091238000.1, WP_091243048.1

Subsystem: Nucleotide Salvage Pathway